A KEGG organism pathway
Organism: Diaphorobacter aerolatus (Prokaryotes > Bacteria > Betaproteobacteria > Diaphorobacter)
Derived from the reference map by orthology, which does not show that the pathway is active here.

Reactions:
* Acetyl-CoA => Acetoacetyl-CoA. 2 Acetyl-CoA <=> CoA + Acetoacetyl-CoA (R00238, EC 2.3.1.9). Catalysed by acetyl-CoA C-acetyltransferase: H9K75_01910, H9K75_02405, H9K75_15955, H9K75_21910, H9K75_22170.
* Acetoacetyl-CoA => (R)-3-Hydroxybutanoyl-CoA. (R)-3-Hydroxybutanoyl-CoA + NADP+ <=> Acetoacetyl-CoA + NADPH + H+ (R01977, EC 1.1.1.36). Catalysed by acetoacetyl-CoA reductase: phbB (H9K75_01915).
* (R)-3-Hydroxybutanoyl-CoA => Crotonoyl-CoA. (R)-3-Hydroxybutanoyl-CoA <=> Crotonoyl-CoA + H2O (R03027, EC 4.2.1.55). Catalysed by 3-hydroxybutyryl-CoA dehydratase: H9K75_11435, H9K75_11440.
* Propanoyl-CoA => (S)-Methylmalonyl-CoA. ATP + Propanoyl-CoA + HCO3- <=> ADP + Orthophosphate + (S)-Methylmalonyl-CoA (R01859, EC 6.4.1.3). Catalysed by acetyl-CoA/propionyl-CoA/long-chain acyl-CoA carboxylase, biotin carboxylase, biotin carboxyl carrier protein: H9K75_09425.
* Glycolate + Oxygen <=> Glyoxylate + Hydrogen peroxide (R00475, EC 1.1.3.15). Catalysed by glycolate dehydrogenase FAD-binding subunit: glcE (H9K75_12205).
* Glycine => L-Serine. 5,10-Methylenetetrahydrofolate + Glycine + H2O <=> Tetrahydrofolate + L-Serine (R00945, EC 2.1.2.1). Catalysed by glycine hydroxymethyltransferase: H9K75_21945.
* Hydroxypyruvate => D-Glycerate. D-Glycerate + NAD+ <=> Hydroxypyruvate + NADH + H+ (R01388, EC 1.1.1.81). Catalysed by glyoxylate/hydroxypyruvate/2-ketogluconate reductase: H9K75_04135.
* Hydroxypyruvate => D-Glycerate. D-Glycerate + NADP+ <=> Hydroxypyruvate + NADPH + H+ (R01392, EC 1.1.1.79, 1.1.1.81). Catalysed by glyoxylate/hydroxypyruvate/2-ketogluconate reductase: H9K75_04135.
* Glycine => Ammonia. Glycine + Tetrahydrofolate + NAD+ <=> 5,10-Methylenetetrahydrofolate + Ammonia + CO2 + NADH + H+ (R01221, EC 1.4.1.27). Catalysed by glycine cleavage system P protein (glycine dehydrogenase): gcvP (H9K75_01070); dihydrolipoyl dehydrogenase: H9K75_00515, lpdA (H9K75_02910), lpdA (H9K75_19565); glycine cleavage system T protein (aminomethyltransferase): gcvT (H9K75_01080); glycine cleavage system H protein: gcvH (H9K75_01075).
* (S)-Malate <=> Oxaloacetate. (S)-Malate + NAD+ <=> Oxaloacetate + NADH + H+ (R00342, EC 1.1.1.37). Catalysed by malate dehydrogenase: H9K75_05115.
* Formate <=> CO2. Formate + NAD+ <=> H+ + CO2 + NADH (R00519, EC 1.17.1.9). Catalysed by formate dehydrogenase iron-sulfur subunit: fdxH (H9K75_17395); formate dehydrogenase subunit gamma: H9K75_17390.
* Glycolate <=> Glyoxylate. Glycolate + NADP+ <=> Glyoxylate + NADPH + H+ (R00465, EC 1.1.1.79). Catalysed by glyoxylate/hydroxypyruvate/2-ketogluconate reductase: H9K75_04135.
* Glycolate => Glyoxylate. Glycolate + Acceptor <=> Glyoxylate + Reduced acceptor (R00476, EC 1.1.99.14). Catalysed by glycolate dehydrogenase FAD-binding subunit: glcE.
* L-Glutamate => L-Glutamine. ATP + L-Glutamate + Ammonia <=> ADP + Orthophosphate + L-Glutamine (R00253, EC 6.3.1.2). Catalysed by glutamine synthetase: glnA (H9K75_19190).
* Acetate => Acetyl-CoA. ATP + Acetate + CoA <=> AMP + Diphosphate + Acetyl-CoA (R00235, EC 6.2.1.1). Catalysed by acetyl-CoA synthetase: H9K75_17085.
* 4-Hydroxy-2-oxoglutarate <=> Pyruvate + Glyoxylate (R00470, EC 4.1.3.42). Catalysed by 2-dehydro-3-deoxyphosphogluconate aldolase / (4S)-4-hydroxy-2-oxoglutarate aldolase: eda (H9K75_01695).
* N-Formylderivatives => Formate. 10-Formyltetrahydrofolate + H2O <=> Formate + Tetrahydrofolate (R00944, EC 3.5.1.10). Catalysed by formyltetrahydrofolate deformylase: purU (H9K75_09775).
* N-Formylderivatives => Formate. L-Formylkynurenine + H2O <=> Formate + L-Kynurenine (R01959, EC 3.5.1.9). Catalysed by arylformamidase: kynB (H9K75_06525).

This pathway is Glyoxylate and dicarboxylate metabolism - Diaphorobacter aerolatus.
KEGG pathway daer00630
Class: Metabolism > Carbohydrate metabolism

Modules complete in this genome:
* Glycine cleavage system (M00621)
